Nicotinate and nicotinamide metabolism - Mesorhizobium erdmanii
KEGG pathway merd00760
Organism: Mesorhizobium erdmanii (Prokaryotes > Bacteria > Alphaproteobacteria > Mesorhizobium)
The steps and any description are KEGG's general ones. This genome's genes are matched to them by orthology.
Class: Metabolism > Metabolism of cofactors and vitamins

NAD biosynthesis, aspartate => quinolinate => NAD (module M00115, complete in this genome):
1. L-Aspartate => Iminoaspartate. L-Aspartate + Oxygen <=> Iminoaspartate + Hydrogen peroxide (R00481, EC 1.4.3.16). Catalysed by L-aspartate oxidase: EB233_31150.
2. Iminoaspartate => Quinolinate. Quinolinate + 2 H2O + Orthophosphate <=> Iminoaspartate + Glycerone phosphate (R04292, EC 2.5.1.72). Catalysed by quinolinate synthase: nadA (EB233_31145).
3. Quinolinate => Nicotinate D-ribonucleotide. Nicotinate D-ribonucleotide + Diphosphate + CO2 <=> Quinolinate + 5-Phospho-alpha-D-ribose 1-diphosphate (R03348, EC 2.4.2.19). Catalysed by nicotinate-nucleotide pyrophosphorylase (carboxylating): EB233_31155.
4. Nicotinate D-ribonucleotide <=> Deamino-NAD+. ATP + Nicotinate D-ribonucleotide <=> Diphosphate + Deamino-NAD+ (R03005, EC 2.7.7.18). Catalysed by nicotinate-nucleotide adenylyltransferase: EB233_06145.
5. Deamino-NAD+ => NAD+. ATP + Deamino-NAD+ + Ammonia <=> AMP + Diphosphate + NAD+ (R00189, EC 6.3.1.5). Catalysed by NAD+ synthase: EB233_18680.

Further reactions:
- Maleamate => Maleic acid. Maleic acid + Ammonia <=> Maleamate + H2O (R03540, EC 3.5.1.107). Catalysed by maleamate amidohydrolase: EB233_27025, EB233_04340.
- Maleic acid <=> Fumarate (R01087, EC 5.2.1.1). Catalysed by maleate isomerase: eutA (EB233_26625), EB233_30375.
- Succinate semialdehyde => Succinate. Succinate semialdehyde + NAD+ + H2O <=> Succinate + NADH + H+ (R00713, EC 1.2.1.16). Catalysed by succinate-semialdehyde dehydrogenase / glutarate-semialdehyde dehydrogenase: EB233_26730, EB233_27430, EB233_29935, EB233_30045, EB233_13045, EB233_17605.
- Succinate semialdehyde => Succinate. Succinate semialdehyde + NADP+ + H2O <=> Succinate + NADPH + H+ (R00714, EC 1.2.1.16, 1.2.1.79). Catalysed by succinate-semialdehyde dehydrogenase / glutarate-semialdehyde dehydrogenase: EB233_26730, EB233_27430, EB233_29935, EB233_30045, EB233_13045, EB233_17605.
- 6-Hydroxynicotinate => 6-Oxo-1,4,5,6-tetrahydronicotinate. 6-Hydroxynicotinate + Reduced ferredoxin <=> 6-Oxo-1,4,5,6-tetrahydronicotinate + Oxidized ferredoxin (R03164, EC 1.3.7.1). Catalysed by 6-hydroxynicotinate reductase: EB233_03090.
- 6-Oxo-1,4,5,6-tetrahydronicotinate => 2-Formylglutarate. 6-Oxo-1,4,5,6-tetrahydronicotinate + 2 H2O <=> 2-Formylglutarate + Ammonia (R07984, EC 3.5.2.18). Catalysed by enamidase: EB233_26860.
- Nicotinate D-ribonucleotide <=> Nicotinate. Nicotinate D-ribonucleotide + Diphosphate + ADP + Orthophosphate <=> Nicotinate + 5-Phospho-alpha-D-ribose 1-diphosphate + ATP + H2O + H+ (R01724, EC 6.3.4.21). Catalysed by nicotinate phosphoribosyltransferase: pncB (EB233_03035).
- Nicotinate D-ribonucleotide => Nicotinate D-ribonucleoside. Nicotinate D-ribonucleotide + H2O <=> Nicotinate D-ribonucleoside + Orthophosphate (R03346, EC 3.1.3.5). Catalysed by 5'/3'-nucleotidase: EB233_07615, surE (EB233_17990); 5'-nucleotidase / UDP-sugar diphosphatase: EB233_10220.
- Nicotinate D-ribonucleoside <=> Nicotinate. Nicotinate D-ribonucleoside + Orthophosphate <=> Nicotinate + alpha-D-Ribose 1-phosphate + H+ (R02295, EC 2.4.2.1). Catalysed by purine-nucleoside phosphorylase: EB233_09635; purine-nucleoside phosphorylase: EB233_18870.
- Deamino-NAD+ => Nicotinate D-ribonucleotide. Deamino-NAD+ + H2O <=> AMP + Nicotinate D-ribonucleotide (R03004, EC 3.6.1.22, 3.6.1.9). Catalysed by NAD+ diphosphatase: EB233_00305; nucleoside triphosphate diphosphatase: EB233_20025.
- Nicotinamide => Nicotinate. Nicotinamide + H2O <=> Nicotinate + Ammonia (R01268, EC 3.5.1.19). Catalysed by nicotinamidase/pyrazinamidase: EB233_03075.
- NAD+ => Nicotinamide D-ribonucleotide. NAD+ + H2O <=> AMP + Nicotinamide D-ribonucleotide (R00103, EC 3.6.1.22, 3.6.1.9). Catalysed by NAD+ diphosphatase: EB233_00305; nucleoside triphosphate diphosphatase: EB233_20025.
- Nicotinamide D-ribonucleotide <=> NAD+. ATP + Nicotinamide D-ribonucleotide <=> Diphosphate + NAD+ (R00137, EC 2.7.7.18). Catalysed by nicotinate-nucleotide adenylyltransferase: EB233_06145.
- NAD+ => NADP+. ATP + NAD+ <=> ADP + NADP+ (R00104, EC 2.7.1.23). Catalysed by NAD+ kinase: EB233_20735.
- NAD+ <=> NADP+. NADPH + NAD+ <=> NADP+ + NADH (R00112, EC 1.6.1.1). Catalysed by NAD(P) transhydrogenase: EB233_22180.
- NAD+ <=> NADP+. NADPH + NAD+ + H+ <=> NADP+ + NADH + H+ (R13176, EC 7.1.1.1). Catalysed by proton-translocating NAD(P)+ transhydrogenase subunit alpha: EB233_01665, EB233_01670; proton-translocating NAD(P)+ transhydrogenase subunit beta: EB233_01660.
- Nicotinamide D-ribonucleotide => Nicotinate D-ribonucleotide. Nicotinamide D-ribonucleotide + H2O <=> Nicotinate D-ribonucleotide + Ammonia (R02322, EC 3.5.1.42). Catalysed by nicotinamide-nucleotide amidase: EB233_20075.
- Nicotinamide D-ribonucleotide => Nicotinamide-beta-riboside. Nicotinamide D-ribonucleotide + H2O <=> Nicotinamide-beta-riboside + Orthophosphate (R02323, EC 3.1.3.5). Catalysed by 5'/3'-nucleotidase: EB233_07615, surE; 5'-nucleotidase / UDP-sugar diphosphatase: EB233_10220.
- Nicotinamide-beta-riboside <=> Nicotinamide. Nicotinamide-beta-riboside + Orthophosphate <=> Nicotinamide + alpha-D-Ribose 1-phosphate (R02294, EC 2.4.2.1). Catalysed by purine-nucleoside phosphorylase: EB233_09635; purine-nucleoside phosphorylase: EB233_18870.

Modules complete in this genome:
- NAD biosynthesis, aspartate => quinolinate => NAD (M00115)
